Propanoate degradation in Kocuria sediminis

Class: Organic acid metabolism. Proteins placed by automatic annotation (unreviewed entries).

Member: aconitate hydratase (EC 4.2.1.3). Genes: acnA (GMA12_13650, A0A6N8GM52)
  citrate = D-threo-isocitrate [RHEA:10336]
Member: methylisocitrate lyase (EC 4.1.3.30). Genes: prpB (GMA12_17750, A0A6N8GUH3)
  (2S,3R)-3-hydroxybutane-1,2,3-tricarboxylate = pyruvate + succinate [RHEA:16809]
Member: 3-isopropylmalate dehydratase (EC 4.2.1.33). Genes: leuC (GMA12_01480, A0A6N8GFA9)
  (2R,3S)-3-isopropylmalate = (2S)-2-isopropylmalate [RHEA:32287]
